A KEGG organism pathway
Organism: Vreelandella olivaria (Prokaryotes > Bacteria > other Gammaproteobacteria > Vreelandella)
Projected from a reference pathway through KEGG orthologs, so not all of it need apply to this organism.

## Reactions
1-Hydroxymethylnaphthalene => 1-Naphthaldehyde. 1-Hydroxymethylnaphthalene + NAD+ <=> 1-Naphthaldehyde + NADH + H+ (R06917, EC 1.1.1.1). Catalysed by S-(hydroxymethyl)glutathione dehydrogenase / alcohol dehydrogenase: HORIV_51260, HORIV_51270; alcohol dehydrogenase, propanol-preferring: adhA (HORIV_53070).
(2-Naphthyl)methanol => 2-Naphthaldehyde. (2-Naphthyl)methanol + NAD+ <=> 2-Naphthaldehyde + NADH + H+ (R06927, EC 1.1.1.1). Catalysed by S-(hydroxymethyl)glutathione dehydrogenase / alcohol dehydrogenase: HORIV_51260, HORIV_51270; alcohol dehydrogenase, propanol-preferring: adhA.

This pathway is Naphthalene degradation - Vreelandella olivaria.
KEGG pathway hol00626
Class: Metabolism > Xenobiotics biodegradation and metabolism
